Amino sugar and nucleotide sugar metabolism in Gardnerella bretellae
Subsystem of 698961.3 (emmamglass/bacterialvaginosis_interactions), a genome-scale metabolic model of Gardnerella bretellae. It holds 11 reactions and 10 genes.
The model file names no subsystems; reactions are grouped by the subsystem or pathway that their identifiers have in BiGG, VMH, KEGG or MetaCyc, so a group may be only a fragment of its pathway.
Gene identifiers with a prefix, such as rim:ROI_35740, appear to be sequence matches in KEGG and can belong to other species.

1. chitobiose N-acetylglucosaminohydrolase (rxn15005_c), EC 3.2.1.52
   Chitobiose + H2O <=> 2 N-Acetyl-beta-D-glucosamine  (cytosol)
   Genes: rim:ROI_35740

2. Udp-4-Deoxy-4-Formamido-L-Arabinose:Undecaprenyl-Phosphate 4-Deoxy-4-Formamido-L-Arabinosyltransferase (rxn07476_c), EC 2.4.2.-, 2.7.8.30
   UDP-L-Ara4FN + H+ + Undecaprenylphosphate <=> Undecaprenyl phosphate alpha-L-Ara4FN + UDP  (cytosol)
   Genes: dao:Desac_2864

3. N-Acetyl-D-glucosamine-6-phosphate amidohydrolase (rxn01484_c), EC 3.5.1.25
   N-Acetyl-D-glucosamine 6-phosphate + H2O <=> Acetate + D-Glucosamine phosphate  (cytosol)
   Genes: gvg:HMPREF0421_20182

4. Phosphoglucosamine Mutase (rxn32450_c), EC 5.4.2.10
   D-Glucosamine phosphate <=> D-Glucosamine1-phosphate  (cytosol)
   Genes: gva:HMPREF0424_1148

5. Glucosamine-1-Phosphate N-Acetyltransferase (rxn30020_c), EC 2.3.1.157
   Acetyl-CoA + D-Glucosamine1-phosphate => CoA + H+ + N-Acetyl-D-glucosamine1-phosphate  (cytosol)
   Genes: gva:HMPREF0424_1013

6. Udp-N-Acetylglucosamine Diphosphorylase (rxn30068_c), EC 2.7.7.23
   N-Acetyl-D-glucosamine1-phosphate + UTP <=> PPi + UDP-N-acetylglucosamine  (cytosol)
   Genes: gva:HMPREF0424_1013

7. Phosphoenolpyruvate:Udp-N-Acetyl-D-Glucosamine 1-Carboxyvinyl-Transferase (rxn00461_c), EC 2.5.1.7
   UDP-N-acetylglucosamine + Phosphoenolpyruvate => UDP-N-acetylglucosamine enolpyruvate + Phosphate  (cytosol)
   Genes: bcv:Bcav_3260 or gva:HMPREF0424_0206

8. UDP-N-acetylmuramate:NADP+ oxidoreductase (rxn02285_c), EC 1.1.1.158, 1.3.1.98
   NADP + UDP-MurNAc <=> NADPH + H+ + UDP-N-acetylglucosamine enolpyruvate  (cytosol)
   Genes: gva:HMPREF0424_0240

9. UDP-N-acetylmuramate:NADP+ oxidoreductase (rxn02284_c), EC 1.1.1.158, 1.3.1.98
   UDP-MurNAc + NAD <=> NADH + H+ + UDP-N-acetylglucosamine enolpyruvate  (cytosol)
   Genes: gva:HMPREF0424_0240

10. D-Glucosamine-6-Phosphate Aminohydrolase (Ketol Isomerizing) (rxn15061_c), EC 3.5.99.6
   H2O + D-Glucosamine phosphate <=> NH3 + 6-O-phosphonato-beta-D-fructofuranose  (cytosol)
   Genes: gvh:HMPREF9231_0060

11. N-Acetyl-D-glucosamine 6-phosphate 2-epimerase (rxn01506_c), EC 5.1.3.9
   N-Acetyl-D-glucosamine 6-phosphate <=> N-Acetylmannosamine 6-phosphate  (cytosol)
   Genes: gvg:HMPREF0421_20175